One subsystem of AGORA2 Brevundimonas subvibrioides ATCC 15264, a genome-scale metabolic model of Brevundimonas subvibrioides ATCC 15264, version 2.01: 8 reactions and 7 genes.

1. (R)-3-Hydroxybutanoyl-CoA:NADP+ oxidoreductase
   (R)-3-hydroxybutanoyl-CoA(4-) + NADP+ <=> Acetoacetyl-CoA + H+ + NADPH  (cytosol)
   Genes: BRESU_RS04090

2. Glyoxylate synthase, reversible, EC 2.3.3.9
   CoA + H+ + L-malate <=> Acetyl-CoA + glyoxylate + H2O  (cytosol)
   Genes: BRESU_RS15510

3. Glyoxylate Oxidase
   glyoxylate + H2O + NAD+ => 2 H+ + NADH + oxalate(2-)  (cytosol)
   Genes: BRESU_RS09970 or BRESU_RS10580

4. Glycolate dehydrogenase (NAD), EC 1.1.1.26
   glyoxylate + H+ + NADH => glycolate + NAD+  (cytosol)
   Genes: BRESU_RS02890 and BRESU_RS02890

5. Glycolate Dehydrogenase (NADP), EC 1.1.1.79
   glyoxylate + H+ + NADPH => glycolate + NADP+  (cytosol)
   Genes: BRESU_RS02890 and BRESU_RS02890

6. Phosphoglycolate Phosphatase, EC 3.1.3.18
   2-phosphonatoglycolate(3-) + H2O => glycolate + phosphate  (cytosol)
   Genes: BRESU_RS07730

7. tartronate semialdehyde reductase irreversible
   2-Hydroxy-3-oxopropanoate + H+ + NADH => D-glycerate + NAD+  (cytosol)
   Genes: BRESU_RS09270

8. tartronate semialdehyde reductase, NADP, EC 1.1.1.60
   2-Hydroxy-3-oxopropanoate + H+ + NADPH <=> D-glycerate + NADP+  (cytosol)
   Genes: BRESU_RS09270

Genes: BRESU_RS04090, BRESU_RS09970, BRESU_RS10580, BRESU_RS15510, BRESU_RS02890, BRESU_RS07730, BRESU_RS09270

Subsystem: Glyoxylate and dicarboxylate metabolism